A KEGG organism pathway
Organism: Oculina patagonica
Projected from a reference pathway through KEGG orthologs, so not all of it need apply to this organism.
Only part of this genome's gene assignments is listed here.

Reaction sequence 1
(1) L-Arginine => Guanidinoacetate. L-Arginine + Glycine <=> L-Ornithine + Guanidinoacetate (R00565, EC 2.1.4.1). Catalysed by glycine amidinotransferase: LOC144643923 (144643923), LOC144644853 (144644853).
(2) Guanidinoacetate => Creatine. S-Adenosyl-L-methionine + Guanidinoacetate <=> S-Adenosyl-L-homocysteine + Creatine (R01883, EC 2.1.1.2). Catalysed by guanidinoacetate N-methyltransferase: LOC144641585 (144641585).
(3) Creatine => Phosphocreatine. ATP + Creatine <=> ADP + Phosphocreatine (R01881, EC 2.7.3.2). Catalysed by creatine kinase: LOC144630386 (144630386), LOC144638073 (144638073), LOC144638203 (144638203), LOC144639723 (144639723), LOC144651755 (144651755), LOC144659933 (144659933), LOC144660062 (144660062), LOC144660265 (144660265).
(4) Phosphocreatine => Creatinine. Phosphocreatine <=> Creatinine + Orthophosphate (R07420). Non-enzymatic.

Reaction sequence 2 (genes listed for only part of it)
(1) Betaine => N,N-Dimethylglycine. Betaine + L-Homocysteine <=> N,N-Dimethylglycine + L-Methionine (R02821, EC 2.1.1.5). Catalysed by betaine-homocysteine S-methyltransferase: LOC144631113 (144631113), LOC144631117 (144631117), LOC144659404 (144659404), LOC144661642 (144661642), LOC144661803 (144661803), LOC144661994 (144661994), LOC144662244 (144662244), LOC144662571 (144662571), LOC144663169 (144663169), LOC144663851 (144663851), LOC144663881 (144663881).
(2) N,N-Dimethylglycine => Sarcosine. Reaction R01565.
(3) Sarcosine => Glycine. Sarcosine + Tetrahydrofolate + Electron-transferring flavoprotein <=> Glycine + 5,10-Methylenetetrahydrofolate + Reduced electron-transferring flavoprotein (R00611, EC 1.5.8.3). Catalysed by sarcosine dehydrogenase: LOC144666314 (144666314).

Reaction sequence 3 (genes listed for only part of it)
(1) Glycine + Lipoylprotein => [Protein]-S8-aminomethyldihydrolipoyllysine + CO2. Reaction R03425.
(2) [Protein]-S8-aminomethyldihydrolipoyllysine + Tetrahydrofolate <=> Dihydrolipoylprotein + 5,10-Methylenetetrahydrofolate + Ammonia (R04125, EC 2.1.2.10). Catalysed by glycine cleavage system T protein (aminomethyltransferase): LOC144628512 (144628512).
(3) Dihydrolipoylprotein => Lipoylprotein. Dihydrolipoylprotein + NAD+ <=> Lipoylprotein + NADH + H+ (R03815, EC 1.8.1.4). Catalysed by dihydrolipoyl dehydrogenase: LOC144653862 (144653862).
(4) From the substrate of step 2: Glycine + Tetrahydrofolate => Ammonia + 5,10-Methylenetetrahydrofolate. Glycine + Tetrahydrofolate + NAD+ <=> 5,10-Methylenetetrahydrofolate + Ammonia + CO2 + NADH + H+ (R01221, EC 1.4.1.27). Catalysed by dihydrolipoyl dehydrogenase: LOC144653862; glycine cleavage system T protein (aminomethyltransferase): LOC144628512.

Further reactions
Sarcosine => Glycine. Sarcosine + H2O + Oxygen <=> Glycine + Formaldehyde + Hydrogen peroxide (R00610, EC 1.5.3.1). Catalysed by sarcosine oxidase / L-pipecolate oxidase: LOC144647122 (144647122), LOC144647123 (144647123), LOC144647361 (144647361).
L-Serine => Pyruvate. L-Serine <=> Pyruvate + Ammonia (R00220, EC 4.3.1.19). Catalysed by threonine dehydratase: LOC144632695 (144632695), LOC144637991 (144637991), LOC144637998 (144637998).
L-Serine + L-Homocysteine => L-Cystathionine. L-Serine + L-Homocysteine <=> L-Cystathionine + H2O (R01290, EC 4.2.1.22). Catalysed by cystathionine beta-synthase: LOC144662720 (144662720).
L-Threonine => 2-Oxobutanoate. L-Threonine <=> 2-Oxobutanoate + Ammonia (R00996, EC 4.3.1.19). Catalysed by threonine dehydratase: LOC144632695, LOC144637991, LOC144637998.
L-Serine <=> D-Serine (R00589, EC 5.1.1.18). Catalysed by serine racemase: LOC144646443 (144646443), LOC144646449 (144646449).
L-Serine => L-Cysteine. L-Serine + Hydrogen sulfide <=> L-Cysteine + H2O (R00891, EC 4.2.1.22). Catalysed by cystathionine beta-synthase: LOC144662720.
D-Glycerate <=> Hydroxypyruvate. D-Glycerate + NAD+ <=> Hydroxypyruvate + NADH + H+ (R01388, EC 1.1.1.81). Catalysed by glyoxylate/hydroxypyruvate reductase: LOC144650332 (144650332).
D-Glycerate <=> Hydroxypyruvate. D-Glycerate + NADP+ <=> Hydroxypyruvate + NADPH + H+ (R01392, EC 1.1.1.79, 1.1.1.81). Catalysed by glyoxylate/hydroxypyruvate reductase: LOC144650332.

This pathway is Glycine, serine and threonine metabolism - Oculina patagonica.
KEGG pathway opg00260
Class: Metabolism > Amino acid metabolism

Serine is derived from 3-phospho-D-glycerate, an intermediate of glycolysis, and glycine is derived from serine. Threonine is an essential amino acid, which animals cannot synthesize. In bacteria and plants, threonine is derived from aspartate.

Modules complete in this genome
Creatine pathway (M00047)
Betaine metabolism, animals, betaine => glycine (M00974)
